Purine metabolism in Gillisia marina CBA3202
Subsystem of EMBL GEMs Gillisia marina CBA3202, a genome-scale metabolic model of Gillisia marina CBA3202. It holds 3 reactions and 2 genes.
The model file names no subsystems; reactions are grouped by the subsystem or pathway that their identifiers have in BiGG, VMH, KEGG or MetaCyc, so a group may be only a fragment of its pathway.

- Allantoin [extracellular space] + H+ [extracellular space] <=> Allantoin [cytosol] + H+ [cytosol]. Allantoin transport in via proton symport, no gene assigned.
- ATP + Deoxyadenosine => ADP + DAMP + H+ in the cytosol. Deoxyadenosine kinase (EC 2.7.1.76), encoded by WP_010228960.1.
- ATP + Deoxyguanosine => ADP + DGMP + H+ in the cytosol. Deoxyguanosine kinase (EC 2.7.1.113, 2.7.1.145, 2.7.1.74), encoded by WP_010229033.1.

Genes: WP_010228960.1, WP_010229033.1